Organism: Anacardium occidentale
Source: CashewCyc enzyme list, placed on PMN pathways by enzyme name (computationally predicted pathway/genome database)

Reaction steps:
1. all holo-acyl carrier proteins + H2O => 4'-phosphopantetheine + all apo-acyl carrier proteins + H+ (EC 3.1.4.14)
   no enzyme is linked to this step in the database
   follows step 2
2. all apo-acyl carrier proteins + coenzyme A => adenosine 3',5'-bisphosphate + all holo-acyl carrier proteins + H+ (EC 2.7.8.7)
   enzyme: holo-[acyl-carrier-protein] synthase, encoded by Anaoc.0832s0008, Anaoc.0809s0012, Anaoc.0003s0332, Anaoc.0001s0604, Anaoc.0001s0605, Anaoc.0001s2661, Anaoc.0016s1511, Anaoc.0001s1570

Genes (8): Anaoc.0832s0008, Anaoc.0809s0012, Anaoc.0003s0332, Anaoc.0001s0604, Anaoc.0001s0605, Anaoc.0001s2661, Anaoc.0016s1511, Anaoc.0001s1570

This is the pathway acyl carrier protein metabolism

Identifier: PWY-6012
Synonyms: [acp] metabolism; ACP metabolism
Pathway class: Protein Modification
Evidence in the reference record: experimental

Summary (from the reference record of this pathway):
All polyketide synthases, fatty-acid synthases and non-ribosomal peptide synthases require post-translational modification of their constituent acyl-carrier-protein (ACP) domains to become catalytically active. The inactive apo-proteins are converted into their active holo-forms by transfer of the 4'-phosphopantetheine moiety of coenzyme A to the side chain hydroxy group of a conserved serine residue in each ACP domain. The human 4'-phosphopantetheinyl transferase enzyme can activate both the ACP domain of the human cytosolic multifunctional fatty acid synthase and that associated with human mitochondria as well as peptidyl-carrier and acyl-carrier proteins from prokaryotes [PMID 12815048]. In yeast, on the other hand, three different enzymes catalyze the activation of different ACP proteins. Removal of the 4-phosphopantetheinyl moiety from holo-ACP is carried out by EC 3.1.4.14, acyl carrier protein phosphodiesterase. The enzyme from E. coli has been characterized, and found not to be essential for growth. Its physiological role of is unknown [PMID 16107329].
